Chorismate biosynthesis in Bradyrhizobium macuxiense

Class: Metabolic intermediate biosynthesis. Proteins placed by automatic annotation (unreviewed entries).

Sub-pathway: chorismate from D-erythrose 4-phosphate and phosphoenolpyruvate
Step 1 of 7: 3-deoxy-7-phosphoheptulonate synthase (EC 2.5.1.54). Genes: AS156_00685 (A0A109JSE5), FBZ93_101170 (A0A560MHR9)
  D-erythrose 4-phosphate + phosphoenolpyruvate + H2O = 7-phospho-2-dehydro-3-deoxy-D-arabino-heptonate + phosphate [RHEA:14717]
Step 2 of 7: 3-dehydroquinate synthase (EC 4.2.3.4). Genes: aroB (AS156_08985, A0A109JQ75), aroB (FBZ93_104565, A0A560M0U1)
  7-phospho-2-dehydro-3-deoxy-D-arabino-heptonate = 3-dehydroquinate + phosphate [RHEA:21968]
Step 3 of 7: 3-dehydroquinate dehydratase (EC 4.2.1.10). Genes: aroQ (AS156_00305, A0A109JSB2), aroQ (FBZ93_101255, A0A560MI42)
  3-dehydroquinate = 3-dehydroshikimate + H2O [RHEA:21096]
Step 4 of 7: shikimate dehydrogenase (NADP(+)) (EC 1.1.1.25). Genes: aroE (AS156_27845, A0A109K4L9), aroE (FBZ93_12475, A0A560KUU0), aroE (FBZ93_104476, A0A560M0K2)
  shikimate + NADP(+) = 3-dehydroshikimate + NADPH + H(+) [RHEA:17737]
Step 5 of 7: shikimate kinase (EC 2.7.1.71). Genes: aroK (AS156_08980, A0A120FM11), aroK (AS156_03070, A0A120FQN2), aroK (FBZ93_108183, A0A560LKR8), aroK (FBZ93_104564, A0A560M3A6)
  shikimate + ATP = 3-phosphoshikimate + ADP + H(+) [RHEA:13121]
Step 6 of 7: 3-phosphoshikimate 1-carboxyvinyltransferase (EC 2.5.1.19). Genes: aroA (AS156_37855, A0A109JYP5), aroA (FBZ93_104264, A0A560LZW1)
  3-phosphoshikimate + phosphoenolpyruvate = 5-O-(1-carboxyvinyl)-3-phosphoshikimate + phosphate [RHEA:21256]
Step 7 of 7: chorismate synthase (EC 4.2.3.5). Genes: aroC (AS156_11690, A0A109JMQ1), aroC (FBZ93_102652, A0A560MG37)
  5-O-(1-carboxyvinyl)-3-phosphoshikimate = chorismate + phosphate [RHEA:21020]
